Pathway: Galactose metabolism - Mycolicibacterium pallens
KEGG pathway mpae00052
Organism: Mycolicibacterium pallens (Prokaryotes > Bacteria > Actinomycetota > Mycolicibacterium)
Projected from a reference pathway through KEGG orthologs, so not all of it need apply to this organism.
Class: Metabolism > Carbohydrate metabolism

## UDP-Galf biosynthesis, UDP-Glc => UDP-Galf (module M01004, complete in this genome)
1) UDP-glucose <=> UDP-alpha-D-galactose (R00291, EC 5.1.3.2). Catalysed by UDP-glucose 4-epimerase: K0O64_03690, galE (K0O64_07130), K0O64_16805, K0O64_26420.
2) UDP-alpha-D-galactose <=> UDP-alpha-D-galactofuranose (R00505, EC 5.4.99.9). Catalysed by UDP-galactopyranose mutase: glf (K0O64_28205).

## Further reactions
* D-Galactose <=> alpha-D-Galactose (R10619, EC 5.1.3.3). Catalysed by aldose 1-epimerase: K0O64_02445.
* D-Tagatose 6-phosphate <=> D-Tagatose 1,6-bisphosphate. D-Tagatose 6-phosphate + ATP <=> D-Tagatose 1,6-bisphosphate + ADP (R03236, EC 2.7.1.11). Catalysed by 6-phosphofructokinase 2: K0O64_11850; ATP-dependent phosphofructokinase / diphosphate-dependent phosphofructokinase: K0O64_09640.
* D-Tagatose 6-phosphate <=> D-Tagatose 1,6-bisphosphate. CTP + D-Tagatose 6-phosphate <=> CDP + D-Tagatose 1,6-bisphosphate (R03237, EC 2.7.1.11). Catalysed by 6-phosphofructokinase 2: K0O64_11850.
* D-Tagatose 6-phosphate <=> D-Tagatose 1,6-bisphosphate. UTP + D-Tagatose 6-phosphate <=> UDP + D-Tagatose 1,6-bisphosphate (R03238, EC 2.7.1.11). Catalysed by 6-phosphofructokinase 2: K0O64_11850.
* D-Tagatose 6-phosphate <=> D-Tagatose 1,6-bisphosphate. ITP + D-Tagatose 6-phosphate <=> IDP + D-Tagatose 1,6-bisphosphate (R03239, EC 2.7.1.11). Catalysed by 6-phosphofructokinase 2: K0O64_11850.
* alpha-D-Glucose <=> alpha-D-Glucose 6-phosphate. ATP + alpha-D-Glucose <=> ADP + alpha-D-Glucose 6-phosphate (R01786, EC 2.7.1.2). Catalysed by glucokinase: K0O64_04885.
* Sucrose => D-Glucose + D-Fructose. Sucrose + H2O <=> D-Fructose + D-Glucose (R00801, EC 3.2.1.20). Catalysed by alpha-glucosidase: K0O64_19950.
* D-Glucose 1-phosphate <=> UDP-glucose. UTP + D-Glucose 1-phosphate <=> Diphosphate + UDP-glucose (R00289, EC 2.7.7.9). Catalysed by UTP--glucose-1-phosphate uridylyltransferase: K0O64_23555.
* D-Glucose 1-phosphate <=> alpha-D-Glucose 6-phosphate (R00959, EC 5.4.2.2). Catalysed by phosphoglucomutase: pgm (K0O64_08640).

## Modules complete in this genome
* UDP-Galf biosynthesis, UDP-Glc => UDP-Galf (M01004)
